RNA polymerase - Megasphaera massiliensis
KEGG pathway mmax03020
Organism: Megasphaera massiliensis (Prokaryotes > Bacteria > other Bacillota > Megasphaera)
Derived from the reference map by orthology, which does not show that the pathway is active here.
Class: Genetic Information Processing > Transcription

[Genes]
  rpoB (LCQ47_06050): DNA-directed RNA polymerase subunit beta [K03043; EC 2.7.7.6]
  rpoC (LCQ47_06045): DNA-directed RNA polymerase subunit beta' [K03046; EC 2.7.7.6]
  LCQ47_05870: DNA-directed RNA polymerase subunit alpha [K03040; EC 2.7.7.6]
  rpoZ (LCQ47_02625): DNA-directed RNA polymerase subunit omega [K03060; EC 2.7.7.6]
